Organism: Solanum tuberosum
Source: MapMan bin assignment (Mercator4 v7, UniTato)

Genes assigned to this bin (1):
- Soltu.DM.08G030260

MapMan bin: Protein biosynthesis > organellar translation machinery > plastidial ribosome biogenesis > large ribosomal subunit proteome > component *(uL11c)
Identifier: 17.6.2.2.9
Parent bin: Protein biosynthesis > organellar translation machinery > plastidial ribosome biogenesis > large ribosomal subunit proteome
